Organism: [Collinsella] massiliensis. Proteins placed by automatic annotation (unreviewed entries).

Other members. Genes: B5G02_04685 (A0A1Y3XTF9)

Pathway: tricarboxylic acid cycle (carbohydrate metabolism) in [Collinsella] massiliensis.
